Organism: Pelobium manganitolerans. Proteins placed by automatic annotation (unreviewed entries).

Member: UDP-3-O-(3-hydroxymyristoyl)glucosamine N-acyltransferase (EC 2.3.1.191). Genes: lpxD (BCY91_01590, A0A419SC01)
  a UDP-3-O-[(3R)-3-hydroxyacyl]-alpha-D-glucosamine + a (3R)-hydroxyacyl-[ACP] = a UDP-2-N,3-O-bis[(3R)-3-hydroxyacyl]-alpha-D-glucosamine + holo-[ACP] + H(+) [RHEA:53836]

Pathway: LPS lipid A biosynthesis (bacterial outer membrane biogenesis) in Pelobium manganitolerans.
